# Mycolic acid biosynthesis - Isoptericola halotolerans
KEGG pathway iha00074
Organism: Isoptericola halotolerans (Prokaryotes > Bacteria > Actinomycetota > Isoptericola)
Genes are placed on KEGG's reference pathway by orthology. The organism may not use every step.
Only part of this genome's gene assignments is listed here.
Class: Metabolism > Lipid metabolism

[Reactions]
* Long-chain trans-2-enoyl-[acyl-carrier protein] => Long-chain acyl-[acyl-carrier protein]. Long-chain acyl-[acyl-carrier protein] + NAD+ <=> Long-chain trans-2-enoyl-[acyl-carrier protein] + NADH + H+ (R13261, EC 1.3.1.118). Catalysed by meromycolic acid enoyl-[acyl-carrier protein] reductase: fabI (UQW22_15910).
* Very-long-chain trans-2-enoyl-[acyl-carrier protein] => Very-long-chain acyl-[acyl-carrier protein]. Very-long-chain acyl-[acyl-carrier protein] + NAD+ <=> Very-long-chain trans-2-enoyl-[acyl-carrier protein] + NADH + H+ (R13265, EC 1.3.1.118). Catalysed by meromycolic acid enoyl-[acyl-carrier protein] reductase: fabI.
* Ultra-long-chain mono-unsaturated trans-2-enoyl-[acyl-carrier protein] => Ultra-long-chain mono-unsaturated acyl-[acyl-carrier protein]. Ultra-long-chain mono-unsaturated acyl-[acyl-carrier protein] + NAD+ <=> Ultra-long-chain mono-unsaturated trans-2-enoyl-[acyl-carrier protein] + NADH + H+ (R13269, EC 1.3.1.118). Catalysed by meromycolic acid enoyl-[acyl-carrier protein] reductase: fabI.
* Ultra-long-chain di-unsaturated trans-2-enoyl-[acyl-carrier protein] => Ultra-long-chain di-unsaturated acyl-[acyl-carrier protein]. Ultra-long-chain di-unsaturated acyl-[acyl-carrier protein] + NAD+ <=> Ultra-long-chain di-unsaturated trans-2-enoyl-[acyl-carrier protein] + NADH + H+ (R13273, EC 1.3.1.118). Catalysed by meromycolic acid enoyl-[acyl-carrier protein] reductase: fabI.
